Homologous recombination - Neisseria chenwenguii
KEGG pathway nei03440
Organism: Neisseria chenwenguii (Prokaryotes > Bacteria > Betaproteobacteria > Neisseria)
Genes are placed on KEGG's reference pathway by orthology. The organism may not use every step.
Class: Genetic Information Processing > Replication and repair

[Genes]
* recJ (BG910_02675): single-stranded-DNA-specific exonuclease RecJ [K07462; EC 3.1.-.-]
* BG910_01230: single-stranded DNA-binding protein [K03111]
* BG910_11050: hypothetical protein [K03111]
* BG910_04895: single-stranded DNA-binding protein [K03111]
* recO (BG910_09985): DNA repair protein RecO [K03584]
* BG910_00155: recombination protein RecR [K06187]
* recA (BG910_01850): recombinase RecA [K03553]
* BG910_07055: DNA polymerase I [K02335; EC 2.7.7.7]
* BG910_05985: Holliday junction branch migration protein RuvA [K03550]
* BG910_11750: Holliday junction branch migration DNA helicase RuvB [K03551; EC 5.6.2.4]
* BG910_08735: crossover junction endodeoxyribonuclease RuvC [K01159; EC 3.1.21.10]
* BG910_10425: ATP-dependent DNA helicase RecG [K03655; EC 5.6.2.4]
* recB (BG910_11515): exodeoxyribonuclease V subunit beta [K03582; EC 3.1.11.5]
* recC (BG910_03975): exodeoxyribonuclease V subunit gamma [K03583; EC 3.1.11.5]
* recD (BG910_11805): exodeoxyribonuclease V subunit alpha [K03581; EC 3.1.11.5]
* BG910_04340: DNA polymerase III subunit alpha [K02337; EC 2.7.7.7]
* BG910_04165: DNA polymerase III subunit beta [K02338; EC 2.7.7.7]
* BG910_02020: DNA polymerase III subunit gamma/tau [K02343; EC 2.7.7.7]
* BG910_10570: DNA polymerase III subunit delta [K02340; EC 2.7.7.7]
* holB (BG910_02670): DNA polymerase III subunit delta' [K02341; EC 2.7.7.7]
* BG910_07815: DNA polymerase III subunit epsilon [K02342; EC 2.7.7.7]
* dnaQ (BG910_00910): DNA polymerase III subunit epsilon [K02342; EC 2.7.7.7]
* BG910_01075: DNA polymerase III subunit chi [K02339; EC 2.7.7.7]
* BG910_08665: primosomal protein N' [K04066; EC 5.6.2.4]
* priB (BG910_02040): primosomal replication protein N [K02686]
